Reactions with no subsystem in Collinsella aerofaciens ERR2221153
Subsystem of AGORA2 Collinsella aerofaciens ERR2221153, a genome-scale metabolic model of Collinsella aerofaciens ERR2221153, version 2.01. It holds 7 reactions and 11 genes.

1. ATP synthase (four protons for one ATP), EC 3.6.3.14
   ADP [cytosol] + 4 H+ [extracellular space] + phosphate [cytosol] -> ATP [cytosol] + H2O [cytosol] + 3 H+ [cytosol]
   Genes: ERR2221153.contigs.RAST.CDS.71 and ERR2221153.contigs.RAST.CDS.73 and unknown gene and ERR2221153.contigs.RAST.CDS.72 and unknown genes and ERR2221153.contigs.RAST.CDS.70 and ERR2221153.contigs.RAST.CDS.69
   MetaNetX MNXR81785

2. formate dehydrogenase (quinone-8: 2 protons), EC 1.1.5.6
   Formate [cytosol] + 3 H+ [cytosol] + Ubiquinone-8 [cytosol] -> CO2 [cytosol] + 2 H+ [extracellular space] + Ubiquinol-8 [cytosol]
   Genes: unknown gene and (ERR2221153.contigs.RAST.CDS.659 or ERR2221153.contigs.RAST.CDS.660) and unknown genes
   MetaNetX MNXR68954

3. frdo, EC 1.18.1.2
   Reduced ferredoxin + NADP+ -> Oxidized ferredoxin + H+ + NADPH  (cytosol)

4. hydrogen:ferredoxin oxidoreductase, EC 1.12.7.2
   Reduced ferredoxin -> Oxidized ferredoxin + Hydrogen  (cytosol)

5. hydrogenase (ubiquinone-8: 2 protons), EC 1.12.99.6
   Hydrogen [cytosol] + 2 H+ [cytosol] + Ubiquinone-8 [cytosol] -> 2 H+ [extracellular space] + Ubiquinol-8 [cytosol]
   Genes: ERR2221153.contigs.RAST.CDS.662 and unknown genes and ERR2221153.contigs.RAST.CDS.667 and ERR2221153.contigs.RAST.CDS.669 and unknown genes
   MetaNetX MNXR69266

6. Nitrate reductase (Ubiquinol-8), EC 1.7.99.4
   2 H+ [cytosol] + Nitrate [cytosol] + Ubiquinol-8 [cytosol] -> H2O [cytosol] + 2 H+ [extracellular space] + Nitrite [cytosol] + Ubiquinone-8 [cytosol]
   Genes: unknown genes and ERR2221153.contigs.RAST.CDS.187 and unknown gene
   MetaNetX MNXR55771

7. bio1
   0.0030965 10-Formyltetrahydrofolate + 0.0030965 2-Demethylmenaquinone 8 + 0.0030965 5-Methyltetrahydrofolate + 0.0030965 acyl carrier protein + 0.025011 Peptidoglycan polymer (n subunits) + 0.0030965 Adenosylcobalamin + 0.42793 L-alanine + 0.0030965 S-Adenosyl-L-methionine + 0.2467 L-arginine + 0.20083 L-asparagine + 0.20083 L-aspartate + 40.1102 ATP + 0.0030965 calcium(2+) + 0.0030965 Chloride + 0.010648 cardiolipin (tetraoctadecanoyl, n-C18:0) + 0.010648 cardiolipin (14-methyl-hexadecanoyl, anteiso-C17) + 0.010648 cardiolipin (15-methyl-hexadecanoyl, iso-C17) + 0.0030965 CoA + 0.0030965 Co2+ + 0.084104 CTP + 0.0030965 Cu2+ + 0.076147 L-cysteine + 0.012916 dATP + 0.019122 dCTP + 0.019122 dGTP + DNA replication + 0.012916 dTTP + 0.0030965 FAD + 0.0030965 Fe2+ + 0.0030965 Fe3+ + 0.21909 L-glutamine + 0.21909 L-glutamate + 0.50987 Glycine + 0.001806 glycerol teichoic acid (n=45), linked, unsubstituted + 0.001806 glycerol teichoic acid (n=45), linked, D-ala substituted + 0.001806 glycerol teichoic acid (n=45), linked, glucose substituted + 0.0030965 Reduced glutathione + 0.13541 GTP + 35.5403 H2O + 0.079264 L-histidine + 0.2418 L-isoleucine + 0.0030965 potassium + 0.37539 L-leucine + 0.28544 L-lysine + 0.1278 L-methionine + 0.0030965 magnesium + 0.0030965 Mn2+ + 0.0030965 Menaquinone 8 + 0.0030965 NAD+ + 0.0030965 NADP+ + 0.010648 phosphatidylethanolamine (dioctadecanoyl, n-C18:0) + 0.010648 Phosphatidylethanolamine (14-methyl-hexadecanoyl, anteiso-C17) + 0.010648 Phosphatidylethanolamine (15-methyl-hexadecanoyl, iso-C17) + 0.010648 Phosphatidylglycerol (dioctadecanoyl, n-C18:0) + 0.010648 Phosphatidylglycerol (14-methyl-hexadecanoyl, anteiso-C17) + 0.010648 Phosphatidylglycerol (15-methyl-hexadecanoyl, iso-C17) + 0.15452 L-phenylalanine + 0.0030965 Protoheme + 0.18435 L-proline + Protein biosynthesis + 0.0030965 Putrescine + 0.0030965 Pyridoxal 5-phosphate + 0.0030965 Ubiquinone-8 + 0.0030965 Riboflavin + RNA transcription + 0.17946 L-serine + 0.0030965 Siroheme + 0.0030965 sulfate + 0.0030965 Spermidine + 0.001885 minor teichoic acid (acetylgalactosamine glucose phosphate, n=30) + 0.0030965 5,6,7,8-Tetrahydrofolate + 0.0030965 Thiamine diphosphate + 0.21107 L-threonine + 0.047202 L-tryptophan + 0.12068 L-tyrosine + 0.025011 Undecaprenyl diphosphate + 0.090832 UTP + 0.35223 L-valine + 0.0030965 Zinc -> 0.025011 Peptidoglycan polymer (n-1 subunits) + 40 ADP + 0.0030965 apoprotein + Produced biomass + 0.0030965 Cobinamide + 0.0030965 5,6-Dimethylbenzimidazole + 40 H+ + 39.9969 phosphate + 0.48459 Diphosphate  (cytosol)

Genes: ERR2221153.contigs.RAST.CDS.71, ERR2221153.contigs.RAST.CDS.73, ERR2221153.contigs.RAST.CDS.72, ERR2221153.contigs.RAST.CDS.70, ERR2221153.contigs.RAST.CDS.69, ERR2221153.contigs.RAST.CDS.659, ERR2221153.contigs.RAST.CDS.660, ERR2221153.contigs.RAST.CDS.662, ERR2221153.contigs.RAST.CDS.667, ERR2221153.contigs.RAST.CDS.669, ERR2221153.contigs.RAST.CDS.187